Organism: Chara braunii
Source: MapMan bin assignment (PLAZA 5.0)

Aminodeoxychorismate synthase (1):
CBR_g2786

Aminodeoxychorismate lyase (3):
CBR_g18754, CBR_g38626, CBR_g41167

MapMan bin: Coenzyme metabolism > tetrahydrofolate metabolism > p-aminobenzoate biosynthesis
Identifier: 7.5.1
Parent bin: Coenzyme metabolism > tetrahydrofolate metabolism
Child terms with annotated genes: Coenzyme metabolism > tetrahydrofolate metabolism > p-aminobenzoate biosynthesis > aminodeoxychorismate synthase (1); Coenzyme metabolism > tetrahydrofolate metabolism > p-aminobenzoate biosynthesis > aminodeoxychorismate lyase (3)
